Amino Acid Metabolism in Anoxybacillus tepidamans PS2
Subsystem of EMBL GEMs Anoxybacillus tepidamans PS2, a genome-scale metabolic model of Anoxybacillus tepidamans PS2. It holds 7 reactions and 5 genes.
The model file names no subsystems; reactions are grouped by the subsystem or pathway that their identifiers have in BiGG, VMH, KEGG or MetaCyc, so a group may be only a fragment of its pathway.

1. L-alanine dehydrogenase, EC 1.4.1.1
   L-Alanine + H2O + NAD+ → H+ + NADH + Ammonium + Pyruvate  (cytosol)
   Genes: WP_027408087.1 or WP_027410168.1

2. Glutamate synthase (Ferredoxin)
   2-Oxoglutarate + L-Glutamine + 2 H+ + Ferredoxin (reduced form 4:2) → 2 L-Glutamate + Ferredoxin (oxidized form 4:2)  (cytosol)
   Genes: WP_027410679.1

3. Ornithine transacetylase, EC 2.3.1.35
   N2-Acetyl-L-ornithine + L-Glutamate ⇌ N-Acetyl-L-glutamate + Ornithine  (cytosol)
   Genes: WP_051529981.1

4. Phenylacetate-CoA ligase (hydroxyphenylacetate), EC 6.2.1.-
   ATP + CoA + 4-Hydroxyphenylacetate → AMP + Diphosphate + 4 Hydroxyphenylacetyl CoA C29H42N7O18P3S  (cytosol)
   Genes: WP_027409072.1

5. Phenylacetate-CoA ligase (indoleacetate)
   ATP + CoA + Indole 3 acetate → AMP + Diphosphate + S-2-(indol-3-yl)acetyl-CoA  (cytosol)
   Genes: WP_027409072.1

6. Pyridoxal-5-phosphate synthase
   Glyceraldehyde 3-phosphate + L-Glutamine + Alpha-D-Ribose 5-phosphate → L-Glutamate + H+ + 3 H2O + Phosphate + Pyridoxal 5'-phosphate  (cytosol)

7. Phosphoserine:homoserine phosphotransferase
   L-Homoserine + O-Phospho-L-serine → O-Phospho-L-homoserine + L-Serine  (cytosol)

Genes: WP_027408087.1, WP_027410168.1, WP_027410679.1, WP_051529981.1, WP_027409072.1